CDP-diacylglycerol biosynthesis in Candidatus Sodalis pierantonii str. SOPE

Class: Phospholipid metabolism. Proteins placed by automatic annotation (unreviewed entries).

Sub-pathway: CDP-diacylglycerol from sn-glycerol 3-phosphate
Step 1 of 3: glycerol-3-phosphate 1-O-acyltransferase (EC 2.3.1.15). Genes: plsB (SOPEG_3655, W0HRL6)
  sn-glycerol 3-phosphate + an acyl-CoA = a 1-acyl-sn-glycero-3-phosphate + CoA [RHEA:15325]
Step 2 of 3: 1-acylglycerol-3-phosphate O-acyltransferase (EC 2.3.1.51). Genes: plsC (SOPEG_0653, W0HHJ6)
  a 1-acyl-sn-glycero-3-phosphate + an acyl-CoA = a 1,2-diacyl-sn-glycero-3-phosphate + CoA [RHEA:19709]
Step 3 of 3: phosphatidate cytidylyltransferase (EC 2.7.7.41). Genes: cdsA (SOPEG_3393, W0HR78)
  a 1,2-diacyl-sn-glycero-3-phosphate + CTP + H(+) = a CDP-1,2-diacyl-sn-glycerol + diphosphate [RHEA:16229]
